KBase model GCF_000759535.1: Valine, leucine and isoleucine degradation
Organism: Pseudomonas cremoricolorata
24 reactions and 21 genes.
The model file names no subsystems; reactions are grouped by the subsystem or pathway that their identifiers have in BiGG, VMH, KEGG or MetaCyc, so a group may be only a fragment of its pathway.

1. (2S,3S)-3-hydroxy-2-methylbutanoyl-CoA:NAD+ oxidoreductase, EC 1.1.1.178, 1.1.1.35
   NAD + 2-methyl-3-hydroxy-butyryl-CoA <=> NADH + H+ + 2-Methylacetoacetyl-CoA  (cytosol)
   Genes: LK03_RS19625 and LK03_RS04140

2. acetyl-CoA:propanoyl-CoA 2-C-acetyltransferase, EC 2.3.1.16, 2.3.1.9
   Acetyl-CoA + Propionyl-CoA <=> CoA + 2-Methylacetoacetyl-CoA  (cytosol)
   Genes: LK03_RS14145 and LK03_RS19620 and LK03_RS08590 and LK03_RS09585

3. 2-methylpropanoyl-CoA:enzyme N6-(dihydrolipoyl)lysine S-(2-methylpropanoyl)transferase, EC 2.3.1.168
   Dihydrolipoamide + Isobutyryl-CoA <=> CoA + S-(2-Methylpropionyl)-dihydrolipoamide  (cytosol)
   Genes: LK03_RS12260

4. rxn07431, EC 1.2.4.4
   Lipoamide + 2-Methyl-1-hydroxypropyl-TPP <=> TPP + S-(2-Methylpropionyl)-dihydrolipoamide  (cytosol)
   Genes: LK03_RS12265 and LK03_RS12270

5. rxn07434, EC 1.2.4.4
   TPP + H+ + 3MOP => CO2 + 2-Methyl-1-hydroxybutyl-TPP  (cytosol)
   Genes: LK03_RS12265 and LK03_RS12270

6. rxn07435, EC 1.2.4.4
   Lipoamide + 2-Methyl-1-hydroxybutyl-TPP <=> TPP + S-(2-Methylbutanoyl)-dihydrolipoamide-E  (cytosol)
   Genes: LK03_RS12265 and LK03_RS12270

7. rxn07433, EC 1.2.4.4
   Lipoamide + 3-Methyl-1-hydroxybutyl-TPP <=> TPP + S-(3-Methylbutanoyl)-dihydrolipoamide-E  (cytosol)
   Genes: LK03_RS12265 and LK03_RS12270

8. rxn07430, EC 1.2.4.4
   TPP + H+ + 3-Methyl-2-oxobutanoate => CO2 + 2-Methyl-1-hydroxypropyl-TPP  (cytosol)
   Genes: LK03_RS12265 and LK03_RS12270

9. rxn07432, EC 1.2.4.4
   TPP + H+ + 4MOP <=> CO2 + 3-Methyl-1-hydroxybutyl-TPP  (cytosol)
   Genes: LK03_RS12265 and LK03_RS12270

10. 3-methylbutanoyl-CoA:enzyme N6-(dihydrolipoyl)lysine S-(3-methylbutanoyl)transferase, EC 2.3.1.168
   Dihydrolipoamide + Isovaleryl-CoA <=> CoA + S-(3-Methylbutanoyl)-dihydrolipoamide-E  (cytosol)
   Genes: LK03_RS12260

11. (S)-2-methylbutanoyl-CoA:enzyme N6-(dihydrolipoyl)lysine S-(2-methylbutanoyl)transferase, EC 2.3.1.168
   Dihydrolipoamide + 2-Methylbutyryl-CoA <=> CoA + S-(2-Methylbutanoyl)-dihydrolipoamide-E  (cytosol)
   Genes: LK03_RS12260

12. (S)-3-Hydroxy-3-methylglutaryl-CoA hydro-lyase (trans-3-methylglutaconyl-CoA-forming), EC 4.2.1.18
   HMG-CoA <=> H2O + 3-Methylglutaconyl-CoA  (cytosol)
   Genes: LK03_RS19150

13. 3-Methylcrotonoyl-CoA:carbon-dioxide ligase (ADP-forming), EC 6.4.1.4
   ATP + H2CO3 + Dimethylacryloyl-CoA <=> ADP + Phosphate + H+ + 3-Methylglutaconyl-CoA  (cytosol)
   Genes: LK03_RS19155 or LK03_RS19145

14. L-Isoleucine:2-oxoglutarate aminotransferase, EC 2.6.1.42
   2-Oxoglutarate + L-Isoleucine <=> L-Glutamate + 3MOP  (cytosol)
   Genes: LK03_RS16300

15. L-Valine:2-oxoglutarate aminotransferase, EC 2.6.1.42, 2.6.1.6
   2-Oxoglutarate + L-Valine <=> L-Glutamate + 3-Methyl-2-oxobutanoate  (cytosol)
   Genes: LK03_RS16300

16. L-Leucine:2-oxoglutarate aminotransferase, EC 2.6.1.42, 2.6.1.6, 2.6.1.67
   2-Oxoglutarate + L-Leucine <=> L-Glutamate + 4MOP  (cytosol)
   Genes: LK03_RS16300

17. L-leucine:NAD+ oxidoreductase(deaminating), EC 1.4.1.9
   H2O + NAD + L-Leucine <=> NADH + NH3 + H+ + 4MOP  (cytosol)
   Genes: LK03_RS09665

18. L-Valine:NAD+ oxidoreductase(deaminating), EC 1.4.1.-, 1.4.1.23, 1.4.1.9
   H2O + NAD + L-Valine <=> NADH + NH3 + H+ + 3-Methyl-2-oxobutanoate  (cytosol)
   Genes: LK03_RS09665

19. (S)-3-Hydroxyisobutyryl-CoA hydro-lyase, EC 4.2.1.17
   H2O + Methacrylyl-CoA <=> (S)-3-Hydroxyisobutyryl-CoA  (cytosol)
   Genes: LK03_RS14155 or LK03_RS19625

20. (S)-3-Hydroxyisobutyryl-CoA hydrolase, EC 3.1.2.4
   H2O + (S)-3-Hydroxyisobutyryl-CoA => CoA + H+ + 3-Hydroxyisobutyrate  (cytosol)
   Genes: LK03_RS10600 and LK03_RS16425

21. (2S,3S)-3-Hydroxy-2-methylbutanoyl-CoA hydro-liase, EC 4.2.1.17
   2-methyl-3-hydroxy-butyryl-CoA <=> H2O + Tiglyl-CoA  (cytosol)
   Genes: LK03_RS19625

22. Branched-chain acyl-CoA dehydrogenase, EC 1.3.99.12
   FADH2 + Tiglyl-CoA => FAD + H+ + 2-Methylbutyryl-CoA  (cytosol)
   Genes: LK03_RS14140

23. 3-Methylbutanoyl-CoA:(acceptor) 2,3-oxidoreductase, EC 1.3.8.4, 1.3.99.10, 1.3.99.3
   FADH2 + Dimethylacryloyl-CoA => FAD + H+ + Isovaleryl-CoA  (cytosol)
   Genes: LK03_RS19140

24. L-Alanine:3-oxopropanoate aminotransferase, EC 2.6.1.18
   L-Alanine + 3-Oxo-2-methylpropanoate <=> Pyruvate + L-3-Amino-isobutyrate  (cytosol)
   Genes: LK03_RS06960 and LK03_RS08675

Genes: LK03_RS12265, LK03_RS12270, LK03_RS10600, LK03_RS16425, LK03_RS14140, LK03_RS19625, LK03_RS04140, LK03_RS12260, LK03_RS19150, LK03_RS16300, LK03_RS09665, LK03_RS14155, LK03_RS19140, LK03_RS06960, LK03_RS08675, LK03_RS19155, LK03_RS19145, LK03_RS14145, LK03_RS19620, LK03_RS08590, LK03_RS09585